# 30174.t000060 targets

Organism: Ricinus communis
Source: PlantRegMap
Method: promoter motif matches that lie in conserved elements or pass the FunTFBS conservation filter

Targets with a functional binding site (FunTFBS) (7):
29684.t000019, 29842.t000210, 30147.t000545, 29844.t000088, 29333.t000028, 30131.t000326, 30190.t000244

Targets with a motif in a conserved element (25):
28329.t000002, 28966.t000022, 29358.t000001, 29585.t000039, 29629.t000070, 29680.t000026, 29686.t000047, 29736.t000109, 29753.t000013, 29794.t000118, 29844.t000085, 29844.t000157, 29846.t000008, 29854.t000035, 29876.t000004, 29908.t000087, 29986.t000027, 30024.t000017, 30066.t000035, 30071.t000019, 30099.t000062, 30170.t000147, 30170.t000244, 30174.t000254, 30190.t000512
